L-phenylalanine degradation in Falsigemmobacter intermedius

Class: Amino-acid degradation. Proteins placed by automatic annotation (unreviewed entries).

Other members. Genes: fahA (EP867_07820, A0A3S3WQC9)
